Caprolactam degradation in Streptomyces hygroscopicus subsp. jinggangensis (strain 5008)
Subsystem of Path2Models BMID000000142356, a genome-scale metabolic model of Streptomyces hygroscopicus subsp. jinggangensis (strain 5008). It holds 4 reactions and 9 genes.
The model assigns no subsystems; reactions are grouped by the KEGG pathway of their KEGG reaction, so a group may be only a fragment of its pathway. Arrows are two-way because the pipeline did not curate directions.

- H2O + 2,3-didehydroadipoyl-CoA <=> 3-hydroxyadipyl-CoA in the intracellular. (3S)-3-hydroxyacyl-CoA hydro-lyase (EC 4.2.1.17), encoded by SHJG_4758 or SHJG_7767 or SHJG_7626.
- H(+) + NADH(2-) + 3-oxoadipyl-CoA(5-) <=> 3-hydroxyadipyl-CoA + NAD(+) in the intracellular. (S)-3-hydroxyacyl-CoA:NAD+ oxidoreductase (EC 1.1.1.157, 1.1.1.35), encoded by SHJG_3027 or SHJG_5240 or SHJG_6463 or SHJG_7436 or SHJG_7626.
- H(+) + NADH(2-) + cyclohexanone <=> cyclohexanol + NAD(+) in the intracellular. cyclohexanol:NAD+ oxidoreductase (EC 1.1.1.1, 1.1.1.163, 1.1.1.243, 1.1.1.245, 1.1.1.90), encoded by SHJG_8698.
- H2O + NADP(+) + 6-oxohexanoate <=> 2 H(+) + adipate(2-) + NADPH in the intracellular. 6-oxohexanoate:NADP oxidoreductase (EC 1.2.1.4, 1.2.1.63), encoded by SHJG_3333.

Genes: SHJG_4758, SHJG_7767, SHJG_7626, SHJG_3027, SHJG_5240, SHJG_6463, SHJG_7436, SHJG_3333, SHJG_8698